# RNA processing > RNA modification > tRNA methylation

Organism: Durio zibethinus
Source: MapMan bin assignment (PLAZA 5.0)

RNA processing > RNA modification > tRNA methylation > TRM6-TRM61 tRNA adenosine-methyltransferase complex (5):
- Duzib147G0897
- Duzib147G0566
- Duzib093G1482
- Duzib147G0735
- Duzib041G0279

RNA processing > RNA modification > tRNA methylation > tRNA guanosine-methyltransferase (TRM5) (2):
Duzib187G1530, Duzib268G0598

RNA processing > RNA modification > tRNA methylation > tRNA guanosine-methyltransferase (TRM10) (2):
- Duzib192G0504
- Duzib160G0837

RNA processing > RNA modification > tRNA methylation > tRNA adenosine-methyltransferase (TRM13) (1):
Duzib138G1376

RNA processing > RNA modification > tRNA methylation > tRNA cytidine-methyltransferase (TRM140) (2):
- Duzib192G0188
- Duzib168G0495

RNA processing > RNA modification > tRNA methylation > TRM7-TRM732/TRM734 tRNA cytidine/guanosine-methyltransferase complex (4):
- Duzib128G1759
- Duzib147G0404
- Duzib138G1217
- Duzib147G0034

RNA processing > RNA modification > tRNA methylation > TRM8-TRM82 tRNA guanosine-methyltransferase complex (3):
- Duzib138G1281
- Duzib151G0446
- Duzib151G0554

RNA processing > RNA modification > tRNA methylation > TRM9-TRM112 tRNA uridine-methyltransferase complex (5):
- Duzib093G0733
- Duzib041G0715
- Duzib093G1861
- Duzib041G0085
- Duzib093G0332

RNA processing > RNA modification > tRNA methylation > TRM11-TRM112 tRNA guanosine-methyltransferase complex (4):
- Duzib093G0332
- Duzib132G0210
- Duzib093G1861
- Duzib041G0085

RNA processing > RNA modification > tRNA methylation > tRNA guanosine-methyltransferase (TRM1) (2):
Duzib133G0617 Duzib138G0134

RNA processing > RNA modification > tRNA methylation > tRNA uridine-methyltransferase (TRM2) (2):
- Duzib168G0972
- Duzib192G0447

RNA processing > RNA modification > tRNA methylation > tRNA guanosine-methyltransferase (TRM3) (1):
- Duzib205G1731

RNA processing > RNA modification > tRNA methylation > tRNA cytidine-methyltransferase (TRM4) (1):
- Duzib147G1622

Identifier: 16.5.7
Parent bin: RNA processing > RNA modification
Child terms with annotated genes: RNA processing > RNA modification > tRNA methylation > TRM6-TRM61 tRNA adenosine-methyltransferase complex (5); RNA processing > RNA modification > tRNA methylation > tRNA guanosine-methyltransferase (TRM5) (2); RNA processing > RNA modification > tRNA methylation > tRNA guanosine-methyltransferase (TRM10) (2); RNA processing > RNA modification > tRNA methylation > tRNA adenosine-methyltransferase (TRM13) (1); RNA processing > RNA modification > tRNA methylation > tRNA cytidine-methyltransferase (TRM140) (2); RNA processing > RNA modification > tRNA methylation > TRM7-TRM732/TRM734 tRNA cytidine/guanosine-methyltransferase complex (4); RNA processing > RNA modification > tRNA methylation > TRM8-TRM82 tRNA guanosine-methyltransferase complex (3); RNA processing > RNA modification > tRNA methylation > TRM9-TRM112 tRNA uridine-methyltransferase complex (5); RNA processing > RNA modification > tRNA methylation > TRM11-TRM112 tRNA guanosine-methyltransferase complex (4); RNA processing > RNA modification > tRNA methylation > tRNA guanosine-methyltransferase (TRM1) (2); RNA processing > RNA modification > tRNA methylation > tRNA uridine-methyltransferase (TRM2) (2); RNA processing > RNA modification > tRNA methylation > tRNA guanosine-methyltransferase (TRM3) (1); RNA processing > RNA modification > tRNA methylation > tRNA cytidine-methyltransferase (TRM4) (1)
